# RNA degradation - Chlamydia felis Fe/C-56
KEGG pathway cfe03018
Organism: Chlamydia felis Fe/C-56 (Prokaryotes > Bacteria > Chlamydiota > Chlamydia)
Genes are placed on KEGG's reference pathway by orthology. The organism may not use every step.
Class: Genetic Information Processing > Folding, sorting and degradation

Genes
eno (CF0051): enolase [K01689; EC 4.2.1.11]
pnp (CF0252): polyribonucleotide nucleotidyltransferase [K00962; EC 2.7.7.8]
vacB (CF0766): ribonuclease R [K12573; EC 3.1.13.1]
rho (CF0876): transcription termination factor Rho [K03628]
pfkA2 (CF0395): pyrophosphate--fructose 6-phosphate 1-phosphotransferase beta chain [K00850; EC 2.7.1.11]
dnaK (CF0765): heat shock protein HSP70 cofactor [K04043]
groL3 (CF0365): heat shock protein HSP60 subunit [K04077; EC 5.6.1.7]
groL1 (CF0033): heat shock protein HSP60 subunit [K04077; EC 5.6.1.7]
pcnB1 (CF0092): poly (A) polymerase [K00970; EC 2.7.7.19]
pcnB2 (CF0222): Poly (A) polymerase [K00970; EC 2.7.7.19]
